CTP biosynthesis via de novo pathway in Thermotoga neapolitana DSM 4359

Class: Pyrimidine metabolism. Proteins placed by automatic annotation (unreviewed entries).

Sub-pathway: UDP from UMP (UMPK route)
Step 1 of 1: UMP kinase (EC 2.7.4.22). Genes: pyrH (CTN_0854, B9K7U7)
  UMP + ATP = UDP + ADP [RHEA:24400]

Sub-pathway: CTP from UDP
Step 2 of 2: CTP synthase (glutamine hydrolyzing) (EC 6.3.4.2). Genes: pyrG (CTN_1775, B9KAG8)
  UTP + L-glutamine + ATP + H2O = CTP + L-glutamate + ADP + phosphate + 2 H(+) [RHEA:26426]
  UTP + NH4(+) + ATP = CTP + ADP + phosphate + 2 H(+) [RHEA:16597]
  L-glutamine + H2O = L-glutamate + NH4(+) [RHEA:15889]
